Upstream protein: A6JFI0
Organism: Rattus norvegicus (translated from human by orthology)
Modification: phosphorylation
Evidence: text mining, prediction, high-throughput screens or automatic expansion of pathway diagrams; not curated as such by hand; the effect may be indirect

Proteins and sites reported downstream:
NP+001101811: Ser757 [REACH; PMID 28098577]